Organism: Niastella caeni. Proteins placed by automatic annotation (unreviewed entries).

Sub-pathway: D-alanine from L-alanine
Step 1 of 1: alanine racemase (EC 5.1.1.1). Genes: FAM09_20500 (A0A4S8HPL6)
  L-alanine = D-alanine [RHEA:20249]

Pathway: D-alanine biosynthesis (amino-acid biosynthesis) in Niastella caeni.
